Phospholipid metabolism in Acidianus brierleyi

Class: Lipid metabolism. Proteins placed by automatic annotation (unreviewed entries).

Member: archaetidylinositol phosphate synthase (EC 2.7.8.39). Genes: DFR85_09625 (A0A2U9IFM5)
  CDP-2,3-bis-O-(phytanyl)-sn-glycerol + 1D-myo-inositol 3-phosphate = saturated 1-archaetidyl-1D-myo-inositol 3-phosphate + CMP + H(+) [RHEA:36823]
